# Coenzyme metabolism > iron-sulfur cluster assembly machinery > mitochondrial ISC system > assembly phase > adrenodoxin

Organism: Digitaria exilis
Source: MapMan bin assignment (PLAZA 5.0)

Genes assigned to this bin (5):
Dexi2A01G0018560 Dexi2B01G0017380 Dexi4A01G0006890 Dexi4B01G0007230 DexiUA01G0026010

Identifier: 7.11.2.1.5
Parent bin: Coenzyme metabolism > iron-sulfur cluster assembly machinery > mitochondrial ISC system > assembly phase
